A KEGG organism pathway
Organism: Dictyostelium discoideum (cellular slime mold) (Eukaryotes > Protists > Amoebozoa > Dictyostelia)
The steps and any description are KEGG's general ones. This genome's genes are matched to them by orthology.

[Reaction sequence 1]
(1) Pyruvate + Thiamin diphosphate => 2-(alpha-Hydroxyethyl)thiamine diphosphate. Pyruvate + Thiamin diphosphate <=> 2-(alpha-Hydroxyethyl)thiamine diphosphate + CO2 (R00014, EC 1.2.4.1). Catalysed by pyruvate dehydrogenase E1 component subunit alpha: pdhA (DDB_G0292994); pyruvate dehydrogenase E1 component subunit beta: pdhB (DDB_G0276417).
(2) 2-(alpha-Hydroxyethyl)thiamine diphosphate + Enzyme N6-(lipoyl)lysine <=> [Dihydrolipoyllysine-residue acetyltransferase] S-acetyldihydrolipoyllysine + Thiamin diphosphate (R03270, EC 1.2.4.1). Catalysed by pyruvate dehydrogenase E1 component subunit alpha: pdhA; pyruvate dehydrogenase E1 component subunit beta: pdhB.
(3) [Dihydrolipoyllysine-residue acetyltransferase] S-acetyldihydrolipoyllysine <=> Acetyl-CoA + Enzyme N6-(dihydrolipoyl)lysine. Acetyl-CoA + Enzyme N6-(dihydrolipoyl)lysine <=> CoA + [Dihydrolipoyllysine-residue acetyltransferase] S-acetyldihydrolipoyllysine (R02569, EC 2.3.1.12). Catalysed by pyruvate dehydrogenase E2 component (dihydrolipoyllysine-residue acetyltransferase): pdhC (DDB_G0277847).
* Alternative to steps 1-3: Pyruvate => Acetyl-CoA. Pyruvate + CoA + NAD+ <=> Acetyl-CoA + CO2 + NADH + H+ (R00209, EC 1.2.1.104). Catalysed by pyruvate dehydrogenase E1 component subunit alpha: pdhA; pyruvate dehydrogenase E1 component subunit beta: pdhB; dihydrolipoyl dehydrogenase: lpd (DDB_G0291648); pyruvate dehydrogenase E2 component (dihydrolipoyllysine-residue acetyltransferase): pdhC.
(4) Enzyme N6-(dihydrolipoyl)lysine <=> Enzyme N6-(lipoyl)lysine. Enzyme N6-(dihydrolipoyl)lysine + NAD+ <=> Enzyme N6-(lipoyl)lysine + NADH + H+ (R07618, EC 1.8.1.4). Catalysed by dihydrolipoyl dehydrogenase: lpd.

[Reaction sequence 2]
(1) Phosphoenolpyruvate + CO2 => Oxaloacetate. Orthophosphate + Oxaloacetate <=> H2O + Phosphoenolpyruvate + CO2 (R00345, EC 4.1.1.31). Catalysed by phosphoenolpyruvate carboxylase: DDB_G0287723.
(2) Oxaloacetate <=> (S)-Malate. (S)-Malate + NAD+ <=> Oxaloacetate + NADH + H+ (R00342, EC 1.1.1.37). Catalysed by malate dehydrogenase: mdhB (DDB_G0292600); malate dehydrogenase: mdhC (DDB_G0280255), mdhA (DDB_G0290207).

[Further reactions]
* (S)-Malate <=> Pyruvate + CO2. (S)-Malate + NADP+ <=> Pyruvate + CO2 + NADPH + H+ (R00216, EC 1.1.1.40). Catalysed by malate dehydrogenase (oxaloacetate-decarboxylating)(NADP+): malA (DDB_G0272524).
* Phosphoenolpyruvate => Pyruvate. ATP + Pyruvate <=> ADP + Phosphoenolpyruvate (R00200, EC 2.7.1.40). Catalysed by pyruvate kinase: pyk (DDB_G0283247).
* Acetyl-CoA => Acetate. Acetyl-CoA + H2O <=> CoA + Acetate (R00227, EC 3.1.2.1). Catalysed by acetyl-CoA hydrolase: DDB_G0287519.
* Acetate <=> Acetyl adenylate. ATP + Acetate <=> Diphosphate + Acetyl adenylate (R00316, EC 6.2.1.1). Catalysed by acetyl-CoA synthetase: DDB_G0276337, acsA (DDB_G0277815), DDB_G0276321.
* Acetyl adenylate <=> Acetyl-CoA. Acetyl adenylate + CoA <=> AMP + Acetyl-CoA (R00236, EC 6.2.1.1). Catalysed by acetyl-CoA synthetase: DDB_G0276337, acsA, DDB_G0276321.
* Acetyl-CoA => Acetoacetyl-CoA. 2 Acetyl-CoA <=> CoA + Acetoacetyl-CoA (R00238, EC 2.3.1.9). Catalysed by acetyl-CoA C-acetyltransferase: DDB_G0271544.
* Acetyl-CoA => (S)-Malate. (S)-Malate + CoA <=> Acetyl-CoA + H2O + Glyoxylate (R00472, EC 2.3.3.9). Catalysed by malate synthase: masA (DDB_G0275887), masB (DDB_G0282969).
* Acetyl-CoA => Malonyl-CoA. ATP + Acetyl-CoA + HCO3- <=> ADP + Orthophosphate + Malonyl-CoA (R00742, EC 6.4.1.2). Catalysed by acetyl-CoA carboxylase / biotin carboxylase 1: accA (DDB_G0288387).
* (R)-Lactate => Pyruvate. (R)-Lactate + 2 Ferricytochrome c <=> Pyruvate + 2 Ferrocytochrome c + 2 H+ (R00197, EC 1.1.2.4). Catalysed by D-lactate dehydrogenase (cytochrome): DDB_G0270806.
* (R)-Lactate <=> Pyruvate. (R)-Lactate + NAD+ <=> Pyruvate + NADH + H+ (R00704, EC 1.1.1.28). Catalysed by D-lactate dehydrogenase: ldhA (DDB_G0281101).
* Oxaloacetate <=> Phosphoenolpyruvate. ATP + Oxaloacetate <=> ADP + Phosphoenolpyruvate + CO2 (R00341, EC 4.1.1.49). Catalysed by phosphoenolpyruvate carboxykinase (ATP): pckA (DDB_G0271678).
* Phosphoenolpyruvate => Pyruvate. Nucleoside triphosphate + Pyruvate <=> NDP + Phosphoenolpyruvate (R02320, EC 2.7.1.40). Catalysed by pyruvate kinase: pyk.
* Oxaloacetate <=> Phosphoenolpyruvate. GTP + Oxaloacetate <=> GDP + Phosphoenolpyruvate + CO2 (R00431, EC 4.1.1.32). Catalysed by phosphoenolpyruvate carboxykinase (GTP): DDB_G0271904.
* Oxaloacetate <=> Phosphoenolpyruvate. ITP + Oxaloacetate <=> IDP + Phosphoenolpyruvate + CO2 (R00726, EC 4.1.1.32). Catalysed by phosphoenolpyruvate carboxykinase (GTP): DDB_G0271904.
* (S)-Malate <=> Fumarate. (S)-Malate <=> Fumarate + H2O (R01082, EC 4.2.1.2). Catalysed by fumarate hydratase, class II: fumH (DDB_G0280495).
* Acetaldehyde <=> Acetate. Acetaldehyde + NAD+ + H2O <=> Acetate + NADH + H+ (R00710, EC 1.2.1.3). Catalysed by aldehyde dehydrogenase (NAD+): DDB_G0290535, DDB_G0290537; aldehyde dehydrogenase family 7 member A1: DDB_G0276821.
* Ethanol <=> Acetaldehyde. Ethanol + NAD+ <=> Acetaldehyde + NADH + H+ (R00754, EC 1.1.1.1). Catalysed by S-(hydroxymethyl)glutathione dehydrogenase / alcohol dehydrogenase: adh5 (DDB_G0281865).
* (R)-S-Lactoylglutathione => (R)-Lactate. (R)-S-Lactoylglutathione + H2O <=> Glutathione + (R)-Lactate (R01736, EC 3.1.2.6). Catalysed by hydroxyacylglutathione hydrolase: gloB1 (DDB_G0285717).
* (R)-S-Lactoylglutathione <=> Methylglyoxal. (R)-S-Lactoylglutathione <=> Glutathione + Methylglyoxal (R02530, EC 4.4.1.5). Catalysed by lactoylglutathione lyase: gloA (DDB_G0291265).

[Other genes on the map]
* tkrA (DDB_G0292104): 2-keto-D-gluconate reductase [K00090; EC 1.1.1.79, 1.1.1.81, 1.1.1.215]

Name of this pathway: Pyruvate metabolism - Dictyostelium discoideum (cellular slime mold)
KEGG pathway ddi00620
Class: Metabolism > Carbohydrate metabolism

[Modules complete in this genome]
* CAM (Crassulacean acid metabolism), dark (M00168)
* Pyruvate oxidation, pyruvate => acetyl-CoA (M00307)
